N(7)-methylguanine-tRNA biosynthesis in Sphingomonas turrisvirgatae

Class: tRNA modification. Proteins placed by automatic annotation (unreviewed entries).

Member: tRNA (guanine(46)-N(7))-methyltransferase (EC 2.1.1.33). Genes: trmB (BFL28_02630, A0A1E3LWH9)
  guanosine(46) in tRNA + S-adenosyl-L-methionine = N(7)-methylguanosine(46) in tRNA + S-adenosyl-L-homocysteine [RHEA:42708]
